GMP biosynthesis in Sphingomonas aracearum

Class: Purine metabolism. Proteins placed by automatic annotation (unreviewed entries).

Sub-pathway: GMP from XMP (L-Gln route)
Step 1 of 1: GMP synthase (glutamine-hydrolyzing) (EC 6.3.5.2). Genes: guaA (DVW87_09740, A0A369VWQ8)
  XMP + L-glutamine + ATP + H2O = GMP + L-glutamate + AMP + diphosphate + 2 H(+) [RHEA:11680]
